Organism: Marinobacter persicus. Proteins placed by automatic annotation (unreviewed entries).

Sub-pathway: L-serine from 3-phospho-D-glycerate
Step 2 of 3: phosphoserine transaminase (EC 2.6.1.52). Genes: serC (SAMN05216429_11026, A0A1I3WPL4)
  O-phospho-L-serine + 2-oxoglutarate = 3-phosphooxypyruvate + L-glutamate [RHEA:14329]
  4-(phosphooxy)-L-threonine + 2-oxoglutarate = (R)-3-hydroxy-2-oxo-4-phosphooxybutanoate + L-glutamate [RHEA:16573]
Step 3 of 3: phosphoserine phosphatase (EC 3.1.3.3). Genes: SAMN05216429_101308 (A0A1I3PVA6)
  O-phospho-D-serine + H2O = D-serine + phosphate [RHEA:24873]
  O-phospho-L-serine + H2O = L-serine + phosphate [RHEA:21208]

Pathway: L-serine biosynthesis (amino-acid biosynthesis) in Marinobacter persicus.
